EMBL GEMs Bacillus mannanilyticus JCM 10596, a genome-scale metabolic model of Bacillus mannanilyticus JCM 10596: subsystems with one or two reactions
The model file names no subsystems; reactions are grouped by the subsystem or pathway that their identifiers have in BiGG, VMH, KEGG or MetaCyc, so a group may be only a fragment of its pathway.

Glycolysis
- ATP + 2 H+ + 2-Dehydro-D-gluconate => ADP + 6-Phospho-2-dehydro-D-gluconate in the cytosol. Dehydrogluconokinase (EC 2.7.1.13), encoded by WP_051541316.1.
- NADPH + 6-Phospho-2-dehydro-D-gluconate <=> 6-Phospho-D-gluconate + 2 H+ + NADP+ in the cytosol. Phosphogluconate 2 dehydrogenase (EC 1.1.1.43), encoded by WP_025026980.1.

Benzoate degradation
- CoA + 3-Oxoadipyl-CoA => Acetyl-CoA + Succinyl-CoA in the cytosol. 3-oxoadipyl-CoA thiolase (EC 2.3.1.174), encoded by WP_025025765.1.

Urea cycle and metabolism of amino groups
- 4-Aminobutanal + H2O + NADP+ => 4-Aminobutanoate + 2 H+ + NADPH in the cytosol. 4-Aminobutyraldehyde:NAD+ oxidoreductase (EC 1.2.1.3), encoded by WP_025027133.1.

Vitamins & Cofactor Biosynthesis
- Acyl carrier protein + H2O => Apoprotein + H+ + Pantetheine 4'-phosphate in the cytosol. [acyl-carrier-protein] phosphodiesterase (EC 3.1.4.14), encoded by WP_025026047.1.

Nucleotides
- DAMP + DATP <=> 2 DADP in the cytosol. Adenylate kinase (d form), encoded by WP_025028086.1.
- ATP + H+ + Sulfate => Adenosine 5'-phosphosulfate + Diphosphate in the cytosol. Sulfate adenylyltransferase (EC 2.7.7.4), encoded by WP_025026239.1.

Purine metabolism (De novo)
- 5-amino-1-(5-phospho-D-ribosyl)imidazole + ATP + CO2 + H2O => 5-amino-1-(5-phospho-D-ribosyl)imidazole-4-carboxylate + ADP + 2 H+ + Phosphate in the cytosol. Phosphoribosylaminoimidazole carboxylase  ATP dependent, encoded by WP_025028852.1 and WP_051541410.1.

Stickland Reaction
- 2-Oxoglutarate + D-Alanine <=> D-Glutamate + Pyruvate in the cytosol. D-alanine transaminase (EC 2.6.1.21), encoded by WP_034680573.1.

Glycine, serine and threonine metabolism
- Betaine aldehyde + H2O + NAD+ => Glycine betaine + 2 H+ + NADH in the cytosol. Betaine-aldehyde dehydrogenase (EC 1.2.1.8), no gene assigned.
- Glycine + H+ + Lipoylprotein => CO2 + S Aminomethyldihydrolipoylprotein in the cytosol. Glycine-cleavage complex (EC 1.4.4.2), no gene assigned.

Starch and sucrose metabolism
- ATP + H2O + Cellobiose => ADP + D-Glucose 6-phosphate + D-Glucose + H+ in the cytosol. Beta-glucoside kinase, encoded by WP_025027141.1.
- Maltose + Phosphate => D-Glucose + Beta D Glucose 1 phosphate in the cytosol. Maltose phosphorylase (EC 2.4.1.8), encoded by WP_025028803.1.

Other Amino Acid Metabolism
- Choline + NAD+ => Betaine aldehyde + H+ + NADH in the cytosol. Choline dehydrogenase (EC 1.1.1.1), encoded by WP_025027845.1.
- D-Alanine + H2O + O2 => Hydrogen peroxide + Ammonium + Pyruvate in the cytosol. D amino acid oxidase (EC 1.4.3.3), encoded by WP_025028735.1.

Folate biosynthesis
- Dihydroneopterin => Glycolaldehyde + 2 Amino 4 hydroxy 6 hydroxymethyl 7 8 dihydropteridine in the cytosol. Dihydroneopterin aldolase, encoded by WP_025028139.1.
- 4-Aminobenzoate + 2 Amino 4 hydroxy 6 hydroxymethyl 7 8 dihydropteridine => Dihydropteroate + H2O in the cytosol. Dihydropteroate synthase, encoded by WP_025028140.1.

UTP/CTP de novo Synthesis
- (S)-Dihydroorotate + Menaquinone 6 <=> Orotate + Menaquinol 6 in the cytosol. DHORD3 (EC 1.3.3.1), encoded by WP_025026969.1.

Riboflavin metabolism
- GTP + 3 H2O => Formate + 2 H+ + Diphosphate + 2 5 Diamino 6 hydroxy 4 5 phosphoribosylamino pyrimidine in the cytosol. GTP cyclohydrolase II, no gene assigned.
- H+ + H2O + 2 5 Diamino 6 hydroxy 4 5 phosphoribosylamino pyrimidine => 5-Amino-6-(5'-phosphoribosylamino)uracil + Ammonium in the cytosol. Diaminohydroxyphosphoribosylaminopyrimidine deaminase, encoded by WP_025028021.1.

Pyrimidine catabolism
- 5,6-dihydrouracil + NADP+ <=> H+ + NADPH + Uracil in the cytosol. Dihydrouracil dehydrogenase (NADP) (EC 1.3.1.2), encoded by WP_034681900.1.

Respiratory chain
- NADP+ + Reduced ferredoxin <=> H+ + NADPH + Oxidized ferredoxin in the cytosol. FRDO (EC 1.18.1.2), no gene assigned.
- 3 H+ [cytosol] + NADPH [cytosol] + Menaquinone 6 [cytosol] => NADP+ [cytosol] + 2 H+ [extracellular space] + Menaquinol 6 [cytosol]. NDH 1, no gene assigned.

One carbon pool by folate
- 5,6,7,8-Tetrahydrofolate + S Aminomethyldihydrolipoylprotein => 5,10-Methylenetetrahydrofolate + Ammonium + Dihydrolipolprotein in the cytosol. Glycine cleavage complex (EC 2.1.2.10), no gene assigned.

Glutathione metabolism
- 2 Reduced glutathione + Hydrogen peroxide => Oxidized glutathione + 2 H2O in the cytosol. Glutathione peridoxase (EC 1.11.1.9), encoded by WP_025026706.1.

Butanoate metabolism
- CO2 + H2O <=> H+ + Bicarbonate in the cytosol. HCO3 equilibration reaction (EC 4.2.1.1), encoded by WP_025026856.1 (can also be spontaneous).

Fatty acid elongation
- Acetyl-CoA + 20 H+ + 7 Malonyl-CoA + 14 NADPH => 7 CO2 + 8 CoA + 6 H2O + Hexadecanoate (n-C16:0) + 14 NADP+ in the cytosol. B-ketoacyl synthetase (palmitate, n-C16:0) (EC 2.3.1.85), encoded by WP_025026544.1 and WP_051541229.1.

Channel-type facilitator
- Potassium [cytosol] + H+ [extracellular space] => H+ [cytosol] + Potassium [extracellular space]. Potassium transport out via proton antiport, encoded by WP_025027609.1 or WP_025027610.1 or WP_025027613.1 or WP_025027614.1 or WP_034681339.1.

Inositol phosphate metabolism
- D-Glucose 6-phosphate => 1D-myo-Inositol 1-phosphate in the cytosol. Myo Inositol 1 phosphate synthase (EC 5.5.1.4), no gene assigned.

1 2 Propanediol Catabolism
- CoA + NAD+ + Propanal <=> H+ + NADH + Propanoyl-CoA in the cytosol. Methylmalonate-semialdehyde dehydrogenase (propanol) (EC 1.2.1.87), encoded by WP_025027210.1.

Inositol Metabolism
- CoA + Malonate semialdehyde + NAD+ => Acetyl-CoA + CO2 + NADH in the cytosol. Methylmalonate-semialdehyde dehydrogenase (malonic semialdehyde) (EC 1.2.1.27), encoded by WP_025027210.1.

Mannitol Metabolism
- NAD+ + D-Mannitol => D-Fructose + H+ + NADH in the cytosol. Mannitol dehydrogenase (fructose) (EC 1.1.1.67), no gene assigned.
- NAD+ + D-Mannitol <=> H+ + D-Mannose + NADH in the cytosol. Mannitol dehydrogenase (EC 1.1.1.255), no gene assigned.

Purine metabolism
- ATP + IDP => ADP + ITP in the cytosol. Nucleoside diphosphate kinase  ATPIDP (EC 2.7.4.6), encoded by WP_025026762.1.

Biomass and maintenance functions
- ATP + H2O => ADP + H+ + Phosphate in the cytosol. Nucleoside-triphosphatase (ATP) (EC 3.6.4.9), encoded by WP_025026531.1 or WP_025028149.1 or WP_025028226.1.
- ATP + H2O => ADP + H+ + Phosphate in the cytosol. ATP maintenance requirement (EC 3.6.1.15, 3.6.1.3, 3.6.1.5), spontaneous (no gene).

Amino Acid Metabolism
- Glyceraldehyde 3-phosphate + L-Glutamine + Alpha-D-Ribose 5-phosphate => L-Glutamate + H+ + 3 H2O + Phosphate + Pyridoxal 5'-phosphate in the cytosol. Pyridoxal-5-phosphate synthase, no gene assigned.
- N2-Acetyl-L-ornithine + L-Glutamate <=> N-Acetyl-L-glutamate + Ornithine in the cytosol. Ornithine transacetylase (EC 2.3.1.35), encoded by WP_051541363.1.

Aromatic Acid Breakdown
- Phenylacetic acid [extracellular space] <=> Phenylacetic acid [periplasm]. Phenylacetic acid transport via outer membrane porin, encoded by WP_025025389.1.

Gluconeogenesis
- H+ + Pyruvate + Lipoamide => CO2 + S-Acetyldihydrolipoamide in the cytosol. Pyruvate dehydrogenase (lipoamide) (EC 1.2.4.1), no gene assigned.
- CoA + S-Acetyldihydrolipoamide <=> Acetyl-CoA + Dihydrolipoamide in the cytosol. Pyruvate dehydrogenase (dihydrolipoamide) reversible (EC 2.3.1.12), no gene assigned.

Propanoate metabolism
- ATP + Bicarbonate + Propanoyl-CoA => ADP + H+ + (S)-Methylmalonyl-CoA + Phosphate in the cytosol. Propionyl-CoA carboxylase (EC 6.4.1.3), encoded by WP_025028053.1.

Redox Metabolism
- Hydrogen peroxide + Methanol => Formaldehyde + 2 H2O in the cytosol. Peroxidase (multiple substrates) (EC 1.11.1.7), no gene assigned.

Starch metabolism
- 399 H2O + Pullulan (n=1200 repeat units, alpha-1,4 and alph-1,6 bounds) => 400 Maltotriose in the extracellular space. Pullulane hydrolysis by alpha-1,6 pullulanase and ?, encoded by WP_025026753.1.

Raffinose Metabolism
- H2O + Raffinose => D-Fructose + Melibiose in the cytosol. Raffinose hydrolyzing enzyme (EC 3.2.1.26), encoded by WP_025025697.1 or WP_025027500.1.

Alternate Carbon source
- H2O + Raffinose => D-Fructose + Melibiose in the periplasm. Raffinose hydrolase (EC 3.2.1.26), encoded by WP_025025697.1 or WP_025027500.1.

Pentose and glucuronate interconversions
- H+ [extracellular space] + Ribitol [extracellular space] => H+ [cytosol] + Ribitol [cytosol]. Ribitol transport in via proton symporter, no gene assigned.
- NAD+ + Ribitol <=> H+ + NADH + D-Ribulose in the cytosol. Ribitol dehydrogenase (EC 1.1.1.56), encoded by WP_025028619.1.

Cofactor Metabolism
- Isochorismate + Succinic semialdehyde => 2-Succinyl-6-hydroxy-2,4-cyclohexadiene-1-carboxylate + Pyruvate in the cytosol. SHCHCS, no gene assigned.

Glycogen and sucrose metabolism
- D-Fructose 6-phosphate + UDPglucose => H+ + Sucrose 6-phosphate + UDP in the cytosol. Sucrose phosphate synthase (EC 2.4.1.14), encoded by WP_025027144.1.

Cofactor and Prosthetic Group Metabolism
- Hydrogen peroxide + Reduced thioredoxin => 2 H2O + Oxidized thioredoxin in the cytosol. Hydrogen peroxide reductase (thioredoxin) (EC 1.11.1.16), encoded by (WP_025025764.1 and WP_025026312.1) or (WP_025026312.1 and WP_025026433.1) or (WP_025026312.1 and WP_025027975.1) or (WP_025026312.1 and WP_025028756.1) or (WP_025028621.1 and WP_081791940.1).

Glycine, serine, alanine, and threonine metabolism
- L-Allo-threonine => Acetaldehyde + Glycine in the cytosol. L-allo-Threonine Aldolase (EC 4.1.2.5), encoded by WP_025027486.1.
- L-Threonine => Acetaldehyde + Glycine in the cytosol. Threonine aldolase (EC 4.1.2.5), encoded by WP_025027486.1.

Tryptophan metabolism
- 2-Oxoglutarate + L-Tryptophan <=> L-Glutamate + Indolepyruvate in the cytosol. Tryptophan transaminase (EC 2.6.1.27), encoded by WP_025026369.1 or WP_025027030.1 or WP_025027524.1 or WP_025028983.1 or WP_034680243.1.

Aminosugar metabolism
- H2O + UDP-N-acetyl-D-glucosamine => N-Acetyl-D-mannosamine + H+ + UDP in the cytosol. UDP-N-acetyl-D-glucosamine 2-epimerase (Hydrolysis) (EC 5.1.3.7), encoded by WP_025025766.1 or WP_025026601.1.

UREA CYCLE
- 2 H+ + H2O + Urea => CO2 + 2 Ammonium in the cytosol. Urease (EC 3.5.1.5), encoded by (WP_025026899.1 and WP_025026900.1 and WP_025026901.1) or (WP_025026899.1 and WP_025026900.1 and WP_025026901.1 and WP_025026902.1 and WP_025026903.1 and WP_025026904.1 and WP_025026905.1).